EMBL GEMs Aerococcus suis DSM 21500: genome-scale metabolic model of Aerococcus suis DSM 21500
Built automatically with CarveMe from the RefSeq genome (Machado et al. 2018, PMID 30192979).

The model has 757 reactions, 598 metabolites and 312 genes. Metabolites by compartment: cytosol 436, extracellular space 113, periplasm 49.
The model file names no subsystems; reactions are grouped by the subsystem or pathway that their identifiers have in BiGG, VMH, KEGG or MetaCyc, so a group may be only a fragment of its pathway.

Subsystems (reactions, genes):
- Exchange and demand reactions: 112, 0
- Transport: 59, 51
- Nucleotide Salvage Pathway: 55, 31
- Alternate Carbon Metabolism: 52, 36
- Cofactor and Prosthetic Group Biosynthesis: 45, 30
- Cell Envelope Biosynthesis: 42, 22
- Transport, extracellular: 35, 10
- Glycerophospholipid metabolism: 34, 7
- Transport, Inner Membrane: 28, 8
- Transport, Outer Membrane Porin: 21, 0
- Purine and Pyrimidine Biosynthesis: 19, 16
- Glycolysis / Gluconeogenesis: 19, 20
- Inorganic Ion Transport and Metabolism: 17, 6
- Oxidative Phosphorylation: 13, 6
- Methionine Metabolism: 12, 4
- Arginine and proline metabolism: 11, 8
- Membrane Lipid Metabolism: 11, 1
- Cysteine Metabolism: 11, 7
- Folate Metabolism: 11, 7
- Pentose phosphate pathway: 8, 7
- Methylglyoxal Metabolism: 7, 6
- Reactions with no subsystem: 7, 6
- Nucleotides and nucleic acids: 7, 2
- Pyruvate metabolism: 6, 5
- Sterol Biosynthesis: 6, 3
- Galactose metabolism: 5, 3
- Histidine metabolism: 5, 5
- Glycine and Serine Metabolism: 5, 4
- Amino acids and related molecules: 5, 3
- PHAs Metabolism: 4, 0
- Amino Acid Metabolism: 4, 2
- Alanine and Aspartate Metabolism: 4, 3
- Pyrimidine metabolism: 4, 3
- Carbohydrates and related molecules: 4, 2
- Murein Recycling: 3, 0
- TCA cycle: 3, 2
- Butanoate metabolism: 3, 1
- Folate biosynthesis: 3, 3
- Starch and sucrose metabolism: 3, 3
- Murein Biosynthesis: 3, 4
- Threonine and Lysine Metabolism: 3, 3
- Lipids: 2, 0
- Vitamins and Cofactor Biosynthesis: 2, 2
- Citric Acid Cycle: 2, 0
- Glycerolipid metabolism: 2, 3
- Aromatic Compound degradation: 2, 0
- Nitrogen metabolism: 2, 2
- Lysine metabolism: 2, 0
- Polyprenyl Metabolism: 2, 1
- Glutamate metabolism: 2, 2
- Glyoxylate and dicarboxylate metabolism: 2, 2
- Biomass and maintenance functions: 2, 3
- Anaplerotic Reactions: 2, 3
- Aromatic Compounds Degradation, B Ketoadipate pathway: 1, 0
- Benzoate degradation: 1, 1
- Transport, Outer Membrane: 1, 0
- Pyruvate Met: 1, 1
- Nucleotides: 1, 1
- IMP Biosynthesis: 1, 0
- ARG transport: 1, 0
- Alternate Carbon and Nitrogen source, Amines and Polyamines Metabolism: 1, 0
- Secondary transporters: 1, 0
- Other Amino Acid Metabolism: 1, 1
- Fructose and mannose metabolism: 1, 1
- Energy Metabolism: 1, 0
- Glycine, serine and threonine metabolism: 1, 0
- One carbon pool by folate: 1, 0
- Nucleotide Metabolism: 1, 1
- Nicotinate and nicotinamide metabolism: 1, 1
- Purine metabolism: 1, 0
- Fatty Acid Metabolism: 1, 0
- NAD Metabolism: 1, 2
- Central Metabolism: 1, 1
- Respiration: 1, 1
- Sulfur metabolism: 1, 0
- Cofactor and Prosthetic Group Metabolism: 1, 2
- Aminosugar metabolism: 1, 0

Biomass reaction Biomass reaction: 0.000215957 10-Formyltetrahydrofolate + 0.497466 L-Alanine + 0.000215957 S-Adenosyl-L-methionine + 0.286451 L-Arginine + 0.233442 L-Asparagine + 0.233442 L-Aspartate + 52.4155 ATP + 0.00504062 Calcium + 0.00504062 Chloride + 0.000557809 Coenzyme A + 9.68419e-05 Co2+ + 0.129292 CTP + 0.000686609 Cu2+ + 0.0886878 L-Cysteine + 0.0253397 DATP + 0.0261638 DCTP + 0.0261638 DGTP + 0.0253397 DTTP + 0.000215957 Flavin adenine dinucleotide oxidized + 0.00650293 Fe2+ + 0.00756142 Fe3+ + 0.254849 L-Glutamine + 0.254849 L-Glutamate + 0.59329 Glycine + 0.208303 GTP + 47.0666 H2O + 0.0917461 L-Histidine + 0.281354 L-Isoleucine + 0.189029 Potassium + 0.436303 L-Leucine + 0.332324 L-Lysine + 0.148832 L-Methionine + 0.00840103 Magnesium + 0.000215957 5,10-Methylenetetrahydrofolate + 0.000669178 Mn2+ + 9.68419e-05 Menaquinol 8 + 0.00177318 Nicotinamide adenine dinucleotide + 0.000432883 Nicotinamide adenine dinucleotide phosphate + 0.179414 L-Phenylalanine + 0.214074 L-Proline + 0.000215957 Pyridoxal 5'-phosphate + 0.000215957 Riboflavin + 0.208977 L-Serine + 0.004201 Sulfate + 0.000215957 5,6,7,8-Tetrahydrofolate + 0.000215957 Thiamine diphosphate + 0.245675 L-Threonine + 0.0550478 L-Tryptophan + 0.133541 L-Tyrosine + 0.0968419 Undecaprenyl-diphospho-N-acetylmuramoyl-(N-acetylglucosamine)-L-ala-D-glu-meso-2,6-diaminopimeloyl-D-ala-D-ala + 0.139553 UTP + 0.409798 L-Valine + 0.000330231 Zinc => 52.2462 ADP + 52.2462 H+ + 52.242 Phosphate + 0.749462 Diphosphate